MapMan bin: Vesicle trafficking > ER export trafficking > Coat protein II (COPII) coatomer machinery > coat protein complex > Sec23/24 cargo adaptor subcomplex > component Sec23
Species: Petunia axillaris
Database: MapMan bin assignment (PLAZA 5.0)
Identifier: 22.1.1.1.3.1
Parent bin: Vesicle trafficking > ER export trafficking > Coat protein II (COPII) coatomer machinery > coat protein complex > Sec23/24 cargo adaptor subcomplex

Genes assigned to this bin (4):
Peaxi162Scf00017g02636, Peaxi162Scf00286g00937, Peaxi162Scf00423g00610, Peaxi162Scf00592g00451
